Lipopolysaccharide biosynthesis in Franconibacter pulveris

Class: Bacterial outer membrane biogenesis. Proteins placed by automatic annotation (unreviewed entries).

Member: 3-deoxy-manno-octulosonate-8-phosphatase (EC 3.1.3.45). Genes: ACH50_11570 (A0A0J8VQI9)
  3-deoxy-alpha-D-manno-2-octulosonate-8-phosphate + H2O = 3-deoxy-alpha-D-manno-oct-2-ulosonate + phosphate [RHEA:11500]
Member: 3-deoxy-8-phosphooctulonate synthase (EC 2.5.1.55). Genes: kdsA (ACH50_00150, A0A0J8YGU8)
  D-arabinose 5-phosphate + phosphoenolpyruvate + H2O = 3-deoxy-alpha-D-manno-2-octulosonate-8-phosphate + phosphate [RHEA:14053]
Member: Kdo2-lipid IVA acyltransferase (EC 2.3.1.241). Genes: lpxL (ACH50_15090, A0A0J8VND7)
  an alpha-Kdo-(2->4)-alpha-Kdo-(2->6)-lipid IVA + a fatty acyl-[ACP] = an alpha-Kdo-(2->4)-alpha-Kdo-(2->6)-(acyl)-lipid IVA + holo-[ACP] [RHEA:69396]
Member: acyl-Kdo2-lipid IVA acyltransferase (EC 2.3.1.243). Genes: lpxM (ACH50_19905, A0A0J8VIS1)
  an alpha-Kdo-(2->4)-alpha-Kdo-(2->6)-(acyl)-lipid IVA + a fatty acyl-[ACP] = an alpha-Kdo-(2->4)-alpha-Kdo-(2->6)-lipid A + holo-[ACP] [RHEA:69400]
Member: Kdo2-lipid IVA palmitoleoyltransferase (EC 2.3.1.242). Genes: lpxP (ACH50_02855, A0A0J8VV54)
  an alpha-Kdo-(2->4)-alpha-Kdo-(2->6)-lipid IVA + a fatty acyl-[ACP] = an acyl-alpha-Kdo-(2->4)-alpha-Kdo-(2->6)-lipid IVA + holo-[ACP] [RHEA:74287]
Member: Kdo2-lipid A phosphotransferase (EC 2.7.4.29). Genes: lpxT (ACH50_13315, A0A0J8VLN0)
  an alpha-Kdo-(2->4)-alpha-Kdo-(2->6)-lipid A + di-trans,octa-cis-undecaprenyl diphosphate = an alpha-D-Kdo-(2->4)-alpha-D-Kdo-(2->6)-lipid A 1-diphosphate + di-trans,octa-cis-undecaprenyl phosphate [RHEA:74291]
